L-leucine biosynthesis in Clostridium pasteurianum BC1

Class: Amino-acid biosynthesis. Proteins placed by automatic annotation (unreviewed entries).

Sub-pathway: L-leucine from 3-methyl-2-oxobutanoate
Step 1 of 4: 2-isopropylmalate synthase (EC 2.3.3.13). Genes: leuA (Clopa_3987, R4K6A9)
  3-methyl-2-oxobutanoate + acetyl-CoA + H2O = (2S)-2-isopropylmalate + CoA + H(+) [RHEA:21524]
Step 2 of 4: 3-isopropylmalate dehydratase (EC 4.2.1.33). Genes: leuC (Clopa_2227, R4K3E9), leuD (Clopa_2228, R4K9B2)
  (2R,3S)-3-isopropylmalate = (2S)-2-isopropylmalate [RHEA:32287]
Step 3 of 4: 3-isopropylmalate dehydrogenase (EC 1.1.1.85). Genes: leuB (Clopa_2229, R4KBV6)
  (2R,3S)-3-isopropylmalate + NAD(+) = 4-methyl-2-oxopentanoate + CO2 + NADH [RHEA:32271]
Step 4 of 4: branched-chain-amino-acid transaminase (EC 2.6.1.42). Genes: ilvE (Clopa_4784, R4K8H0)
  L-isoleucine + 2-oxoglutarate = (S)-3-methyl-2-oxopentanoate + L-glutamate [RHEA:24801]
  L-leucine + 2-oxoglutarate = 4-methyl-2-oxopentanoate + L-glutamate [RHEA:18321]
  L-valine + 2-oxoglutarate = 3-methyl-2-oxobutanoate + L-glutamate [RHEA:24813]
